1-deoxy-D-xylulose 5-phosphate biosynthesis in Oceanicoccus sagamiensis

Class: Metabolic intermediate biosynthesis. Proteins placed by automatic annotation (unreviewed entries).

Sub-pathway: 1-deoxy-D-xylulose 5-phosphate from D-glyceraldehyde 3-phosphate and pyruvate
Step 1 of 1: 1-deoxy-D-xylulose-5-phosphate synthase (EC 2.2.1.7). Genes: dxs (BST96_04675, A0A1X9N5U6)
  D-glyceraldehyde 3-phosphate + pyruvate + H(+) = 1-deoxy-D-xylulose 5-phosphate + CO2 [RHEA:12605]
